Bile acid biosynthesis in Delphinapterus leucas (part 1 of 2)
Subsystem of 9749 (GEMsforTrophicLevels), a genome-scale metabolic model of Delphinapterus leucas. It holds 237 reactions and 81 genes.

1. HMR_1581, EC 1.14.13.17
   cholesterol + H+ + NADPH + O2 => 7alpha-hydroxycholesterol + H2O + NADP+  (endoplasmic reticulum)
   Genes: CYP7A1
   Evidence: PMID 1591235, 2106520, 7288293

2. HMR_1584, EC 1.1.1.181
   7alpha-hydroxycholesterol + NAD+ => 7alpha-hydroxycholest-4-en-3-one + H+ + NADH  (endoplasmic reticulum)
   Genes: HSD3B7

3. HMR_1589, EC 1.14.13.95
   7alpha-hydroxycholest-4-en-3-one + H+ + NADPH + O2 => 7alpha,12alpha-dihydroxycholest-4-en-3-one + H2O + NADP+  (endoplasmic reticulum)
   Genes: CYP8B1
   Evidence: PMID 1591235, 6806291

4. HMR_1590, EC 1.14.13.95
   7alpha-hydroxycholest-4-en-3-one + H+ + NADH + O2 => 7alpha,12alpha-dihydroxycholest-4-en-3-one + H2O + NAD+  (endoplasmic reticulum)
   Genes: CYP8B1

5. Cholest-5-Ene-3Beta, 7Alpha-Diol:NAD+ 3-Oxidoreductase Bile Acid Biosynthesis (r0672), EC 1.1.1.181
   25-hydroxycholesterol + NADP+ <=> 7alpha-hydroxycholest-4-en-3-one + H+ + NADPH  (endoplasmic reticulum)
   Genes: HSD3B7
   Evidence: PMID 12679481

6. HMR_1585, EC 1.1.1.181
   7alpha-hydroxycholesterol + NADP+ => 7alpha-hydroxycholest-4-en-3-one + H+ + NADPH  (endoplasmic reticulum)
   Genes: HSD3B7
   Evidence: PMID 12679481

7. HMR_1595, EC 1.3.1.3, 1.3.99.6
   7alpha,12alpha-dihydroxycholest-4-en-3-one + H+ + NADPH => 7alpha,12alpha-dihydroxy-5beta-cholestan-3-one + NADP+  (cytosol)
   Genes: AKR1D1
   Evidence: PMID 7508385

8. HMR_1604, EC 1.14.13.15
   5beta-cholestan-3alpha,7alpha,12alpha-triol + H+ + NADPH + O2 => 5beta-cholestane-3alpha,7alpha,12alpha,26-tetrol + H2O + NADP+  (cytosol)
   Genes: CYP27A1
   Evidence: PMID 1591235, 271969, 4026854, 7077149

9. HMR_1608, EC 1.14.13.15
   5beta-cholestane-3alpha,7alpha,12alpha,26-tetrol + NAD+ => 3alpha,7alpha,12alpha-trihydroxy-5beta-cholestan-26-al + H+ + NADH  (cytosol)
   Genes: CYP27A1
   Evidence: PMID 1591235, 6338006

10. HMR_1611, EC 1.14.13.15
   3alpha,7alpha,12alpha-trihydroxy-5beta-cholestan-26-al + H2O + NAD+ => 3alpha,7alpha,12alpha-trihydroxy-5beta-cholestanate + 2 H+ + NADH  (cytosol)
   Genes: CYP27A1
   Evidence: PMID 1591235, 5723340, 5914340

11. Cholate Coenzyme A Ligase (HMR_1627), EC 6.2.1.7
   3alpha,7alpha,12alpha-trihydroxy-5beta-cholestanate + ATP + CoA => 25(R)THCA-CoA + AMP + PPi  (cytosol)
   Genes: SLC27A2 or SLC27A5
   Evidence: PMID 10479480, 10749848, 11980911

12. RE2626 (RE2626C)
   H2O + NADP+ + 3alpha,7alpha,12alpha-trihydroxy-5beta-cholestan-27-al <=> 3alpha,7alpha,12alpha-trihydroxy-5beta-cholestanate + 2 H+ + NADPH  (cytosol)
   Evidence: PMID 9210654, 9660774

13. Aldehyde Dehydrogenase (NAD+) (RE3346C), EC 1.2.1.3
   3alpha,7alpha,12alpha-trihydroxy-5beta-cholestanate + 2 H+ + NADH <=> H2O + NAD+ + 3alpha,7alpha,12alpha-trihydroxy-5beta-cholestan-27-al  (cytosol)
   Genes: ALDH9A1 or LOC111167761
   Evidence: PMID 1591235

14. RE3252 (RE3252C)
   5beta-cholestane-3alpha,7alpha,12alpha,27,27-pentaol <=> H2O + 3alpha,7alpha,12alpha-trihydroxy-5beta-cholestan-27-al  (cytosol)
   Evidence: PMID 9210654, 9660774

15. HMR_1803, EC 1.14.13.15
   3alpha,7alpha,12alpha-trihydroxy-5beta-cholestan-26-al + H+ + NADH <=> 5beta-cholestane-3alpha,7alpha,12alpha,27-tetraol + NAD+  (cytosol)
   Genes: CYP27A1
   Evidence: PMID 9660774

16. HMR_1804, EC 1.14.13.-
   5beta-cholestane-3alpha,7alpha,12alpha,27-tetraol + H+ + NADPH + O2 => 5beta-cholestane-3alpha,7alpha,12alpha,27,27-pentaol + H2O + NADP+  (cytosol)
   Genes: CYP2E1 or CYP27A1
   Evidence: PMID 9210654, 9660774

17. RE3251 (RE3251C)
   5beta-cholestane-3alpha,7alpha,12alpha,26-tetrol + H+ + NADPH + O2 => 5beta-cholestane-3alpha,7alpha,12alpha,27,27-pentaol + H2O + NADP+  (cytosol)
   Evidence: PMID 9210654, 9660774

18. HMR_1605, EC 1.14.13.15
   5beta-cholestan-3alpha,7alpha,12alpha-triol + H+ + NADPH + O2 => 5beta-cholestane-3alpha,7alpha,12alpha,26-tetrol + H2O + NADP+  (mitochondria)
   Genes: CYP27A1
   Evidence: PMID 1708392, 2019602, 9660774

19. HMR_1609, EC 1.14.13.15
   5beta-cholestane-3alpha,7alpha,12alpha,26-tetrol + NAD+ => 3alpha,7alpha,12alpha-trihydroxy-5beta-cholestan-26-al + H+ + NADH  (mitochondria)
   Genes: CYP27A1

20. HMR_1613, EC 1.14.13.15
   3alpha,7alpha,12alpha-trihydroxy-5beta-cholestan-26-al + NADH + O2 => 3alpha,7alpha,12alpha-trihydroxy-5beta-cholestanate + H2O + NAD+  (mitochondria)
   Genes: CYP27A1

21. RE2626M
   3alpha,7alpha,12alpha-trihydroxy-5beta-cholestan-27-al + H2O + NADP+ <=> 3alpha,7alpha,12alpha-trihydroxy-5beta-cholestanate + 2 H+ + NADPH  (mitochondria)
   Genes: CYP27A1
   Evidence: PMID 9210654, 9660774

22. Aldehyde Dehydrogenase (NAD+) (RE3346M), EC 1.2.1.3
   3alpha,7alpha,12alpha-trihydroxy-5beta-cholestanate + 2 H+ + NADH => 3alpha,7alpha,12alpha-trihydroxy-5beta-cholestan-27-al + H2O + NAD+  (mitochondria)
   Genes: ALDH7A1 or ALDH1B1 or ALDH2 or ENSDLEG00000019591
   Evidence: PMID 1591235

23. HMR_1806, EC 1.14.13.15
   3alpha,7alpha,12alpha-trihydroxy-5beta-cholestan-27-al + H+ + NADH <=> 5beta-cholestane-3alpha,7alpha,12alpha,27-tetraol + NAD+  (mitochondria)
   Genes: CYP27A1
   Evidence: PMID 9660774

24. HMR_1802, EC 1.14.13.-
   5beta-cholestan-3alpha,7alpha,12alpha-triol + H+ + NADPH + O2 <=> 5beta-cholestane-3alpha,7alpha,12alpha,27-tetraol + H2O + NADP+  (mitochondria)
   Genes: CYP2E1 or CYP27A1
   Evidence: PMID 9660774, 9210654

25. HMR_1805, EC 1.14.13.-
   5beta-cholestane-3alpha,7alpha,12alpha,27-tetraol + H+ + NADPH + O2 => 5beta-cholestane-3alpha,7alpha,12alpha,27,27-pentaol + H2O + NADP+  (mitochondria)
   Genes: CYP2E1 or CYP27A1
   Evidence: PMID 9210654, 9660774

26. Cholestanetriol 26-Monooxygenase (HMR_1807), EC 1.14.13.15
   3alpha,7alpha,12alpha-trihydroxy-5beta-cholestan-27-al + H2O <=> 5beta-cholestane-3alpha,7alpha,12alpha,27,27-pentaol  (mitochondria)
   Genes: CYP27A1
   Evidence: PMID 9210654, 9660774

27. RE2625M, EC 1.14.13.67
   5beta-cholestane-3alpha,7alpha,12alpha,26-tetrol + NAD+ <=> 3alpha,7alpha,12alpha-trihydroxy-5beta-cholestan-27-al + H+ + NADH  (mitochondria)
   Genes: CYP27A1
   Evidence: PMID 9660774

28. HMR_1614, EC 1.14.13.15
   3alpha,7alpha,12alpha-trihydroxy-5beta-cholestan-26-al + NADPH + O2 => 3alpha,7alpha,12alpha-trihydroxy-5beta-cholestanate + H2O + NADP+  (mitochondria)
   Genes: CYP27A1
   Evidence: PMID 1708392, 9660774

29. HMR_1610, EC 1.14.13.15
   5beta-cholestane-3alpha,7alpha,12alpha,26-tetrol + NADP+ => 3alpha,7alpha,12alpha-trihydroxy-5beta-cholestan-26-al + H+ + NADPH  (mitochondria)
   Genes: CYP27A1
   Evidence: PMID 1708392, 9660774

30. RE3251 (RE3251M)
   5beta-cholestane-3alpha,7alpha,12alpha,26-tetrol + H+ + NADPH + O2 => 5beta-cholestane-3alpha,7alpha,12alpha,27,27-pentaol + H2O + NADP+  (mitochondria)
   Genes: CYP27A1
   Evidence: PMID 9210654, 9660774

31. HMR_1624, EC 6.2.1.7
   3alpha,7alpha,12alpha-trihydroxy-5beta-cholestanate + ATP + CoA => 25(R)THCA-CoA + AMP + PPi  (endoplasmic reticulum)
   Genes: SLC27A2 or SLC27A5
   Evidence: PMID 10198260, 3183523, 8301225

32. HMR_1625, EC 6.2.1.7
   3alpha,7alpha,12alpha-trihydroxy-5beta-cholestanate + ATP + CoA => 25(R)THCA-CoA + AMP + PPi  (peroxisome)
   Genes: SLC27A2 or SLC27A5

33. Acyl Coenzyme A Oxidase (HMR_1637), EC 1.3.3.6, 1.17.99.-
   25(S)THCA-CoA + O2 => 3alpha,7alpha,12alpha-trihydroxy-5beta-cholest-24-enoyl-CoA + H2O2  (mitochondria)
   Genes: ACOX1 or ACOX3
   Evidence: PMID 10709654

34. HMR_1638, EC 1.3.3.6, 1.17.99.-
   25(S)THCA-CoA + FADH2 + O2 => 3alpha,7alpha,12alpha-trihydroxy-5beta-cholest-24-enoyl-CoA + FAD + 2 H2O  (peroxisome)
   Genes: ACOX1 or ACOX3

35. HMR_1642, EC 4.2.1.107
   3alpha,7alpha,12alpha-trihydroxy-5beta-cholest-24-enoyl-CoA + H2O => (24R,25R)3alpha,7alpha,12alpha,24-tetrahydroxy-5beta-cholestanoyl-CoA  (peroxisome)
   Genes: EHHADH and ACAA1 and HSD17B4
   Evidence: PMID 8902629

36. HMR_1646, EC 1.1.1.35, 1.1.1.211
   (24R,25R)3alpha,7alpha,12alpha,24-tetrahydroxy-5beta-cholestanoyl-CoA + NAD+ => 3alpha,7alpha,12alpha-trihydroxy-5beta-24-oxocholestanoyl-CoA + H+ + NADH  (peroxisome)
   Genes: EHHADH and ACAA1 and HSD17B4
   Evidence: PMID 11330072

37. HMR_1652, EC 2.3.1.176, 2.3.1.16
   3alpha,7alpha,12alpha-trihydroxy-5beta-24-oxocholestanoyl-CoA + CoA => choloyl-CoA + propanoyl-CoA  (peroxisome)
   Genes: MYO5B or ACAA1 or SCP2
   Evidence: PMID 1121274, 11356164, 6378901

38. HMR_1663, EC 3.1.2.27
   choloyl-CoA + H2O => cholate + CoA + H+  (peroxisome)
   Genes: ACOT8
   Evidence: PMID 11454857, 10944470, 10817395, 11673457

39. HMR_1667, EC 2.3.1.65
   choloyl-CoA + taurine => CoA + taurocholate  (peroxisome)
   Genes: ENSDLEG00000011783
   Evidence: PMID 10884298, 12239217, 12543708, 15026425, 3741411, 6884990

40. Bile Acid Coenzyme A: Amino Acid N-Acyltransferase (BAAT1x), EC 2.3.1.65
   choloyl-CoA + glycine => CoA + glycocholate  (peroxisome)
   Genes: ENSDLEG00000011783

41. Hydroxysteroid (17-Beta) Dehydrogenase 4 (HSD17B4x), EC 3.10.1.1
   3alpha,7alpha,12alpha-trihydroxy-5beta-cholest-24-enoyl-CoA + H+ + NADPH + O2 => 3alpha,7alpha,12alpha-trihydroxy-5beta-24-oxocholestanoyl-CoA + H2O + NADP+  (peroxisome)
   Genes: HSD17B4

42. HMR_1639, EC 1.3.3.6, 1.17.99.-
   25(S)THCA-CoA + O2 => 3alpha,7alpha,12alpha-trihydroxy-5beta-cholest-24-enoyl-CoA + H2O2  (peroxisome)
   Genes: ACOX1 or ACOX3
   Evidence: PMID 11356170, 8943006

43. Propanoyl Coenzyme A C-Acyltransferase (HMR_1653), EC 2.3.1.176, 2.3.1.16
   3alpha,7alpha,12alpha-trihydroxy-5beta-24-oxocholestanoyl-CoA + CoA => choloyl-CoA + propanoyl-CoA  (mitochondria)
   Genes: MYO5B or ACAA1 or SCP2
   Evidence: PMID 1121274, 11356164, 6378901

44. HMR_1662, EC 3.1.2.27
   choloyl-CoA + H2O => cholate + CoA + H+  (mitochondria)
   Genes: ACOT8
   Evidence: PMID 11454857, 10944470, 10817395, 11673457

45. HMR_3799, EC 3.1.2.2
   H2O + propanoyl-CoA => CoA + H+ + propanoate  (mitochondria)
   Genes: ACOT6 or LOC111176277 or ACOT7 or ENSDLEG00000011783
   Evidence: PMID 11013297

46. Propionyl Coenzyme A C2-Trimethyltridecanoyltransferase (RE1836M), EC 2.3.1.154
   CoA + O2 + 25(R)DHCA-CoA <=> H2O + propanoyl-CoA + chenodeoxycholoyl-CoA  (mitochondria)
   Genes: SCP2
   Evidence: PMID 10706581

47. Palmitoyl Coenzyme A Hydrolase (RE1835M), EC 3.1.2.2
   H2O + chenodeoxycholoyl-CoA <=> CoA + H+ + Chenodeoxycholate  (mitochondria)
   Genes: LOC111176277 or ACOT7
   Evidence: PMID 10817395, 10944470, 11454857, 11673457

48. HMR_1659
   ATP [cytosol] + choloyl-CoA [cytosol] + H2O [cytosol] => ADP [cytosol] + choloyl-CoA [peroxisome] + H+ [cytosol] + Pi [cytosol]
   Genes: DUSP9 or PNCK or SLC6A8 or BCAP31 or ABCD1 or PLXNB3 or SRPK3 or IDH3G or SSR4 or PDZD4 or L1CAM
   Evidence: PMID 18619829

49. HMR_1660, EC 3.1.2.27
   choloyl-CoA + H2O => cholate + CoA + H+  (cytosol)
   Genes: ACOT8
   Evidence: PMID 10884298

50. HMR_1830, EC 1.14.13.17
   cholate + H2O + NADP+ => 3alpha,12alpha-dihydroxy-5beta-cholanate + H+ + NADPH + O2  (cytosol)
   Genes: CYP7A1
   Evidence: PMID 12393855, 11344576

51. HMR_1832, EC 6.2.1.7
   3alpha,12alpha-dihydroxy-5beta-cholanate + ATP + CoA <=> AMP + deoxycholoyl-CoA + PPi  (cytosol)
   Genes: SLC27A2 or SLC27A5
   Evidence: PMID 6639941

52. HMR_1835, EC 2.3.1.65
   CoA + H+ + taurodeoxycholate <=> deoxycholoyl-CoA + taurine  (cytosol)
   Genes: ENSDLEG00000011783
   Evidence: PMID 11980911, 10884298

53. HMR_10069
   deoxycholoyl-CoA + glycine => CoA + glycodeoxycholate  (cytosol)

54. Glycodeoxycholate Amidohydrolase (HMR_1834), EC 3.5.1.24
   3alpha,12alpha-dihydroxy-5beta-cholanate + glycine + H+ <=> glycodeoxycholate + H2O  (cytosol)

55. Glycodeoxycholic acid sulfotransferase (GDCASULT), EC 2.8.2.14
   glycodeoxycholate + PAPS => H+ + PAP + Glycodeoxycholic acid 3-sulfate  (cytosol)
   Genes: ENSDLEG00000001506
   Evidence: PMID 16949895, 19131563, 25210150

56. HMR_1843, EC 2.8.2.14
   PAPS + taurolithocholate <=> H+ + PAP + sulfotaurolithocholate  (cytosol)
   Genes: ENSDLEG00000001506

57. HMR_1668, EC 2.3.1.65
   choloyl-CoA + taurine => CoA + taurocholate  (cytosol)
   Genes: ENSDLEG00000011783
   Evidence: PMID 10884298, 12239217, 12543708, 15026425, 3741411, 6884990

58. Taurocholic acid sulfotransferase (TCASULT), EC 2.8.2.14
   PAPS + taurocholate => H+ + PAP + Taurocholic acid 3-sulfate  (cytosol)
   Genes: ENSDLEG00000001506
   Evidence: PMID 16949895, 19131563, 25210150

59. HMR_1723, EC 2.3.1.65
   chenodeoxycholoyl-CoA + taurine => CoA + taurochenodeoxycholate  (cytosol)
   Genes: ENSDLEG00000011783
   Evidence: PMID 12810727, 6884990

60. Taurochenodeoxycholic acid 6alpha-hydroxylase (TCDCA6AH), EC 1.14.13.97
   NADPH + O2 + taurochenodeoxycholate => H2O + NADP+ + Taurohyocholic acid; N-(3alpha,6alpha,7alpha-Trihydroxy-5beta-cholan-24-oyl)taurine  (cytosol)
   Genes: LOC111181936 or ENSDLEG00000015652 or LOC111182287
   Evidence: PMID 10216279, 17263554

61. Taurochenodeoxycholic acid sulfotransferase (TCDCASULT), EC 2.8.2.14
   PAPS + taurochenodeoxycholate => H+ + PAP + Taurochenodeoxycholic acid 3-sulfate  (cytosol)
   Genes: ENSDLEG00000001506
   Evidence: PMID 16949895, 19131563, 25210150

62. HMR_1841, EC 6.2.1.-, 2.3.1.65
   AMP + H+ + PPi + taurolithocholate <=> ATP + lithocholate + taurine  (cytosol)
   Genes: ENSDLEG00000011783
   Evidence: PMID 11980911

63. Lithocholic acid 1beta-hydroxylase (HMR_1838), EC 1.14.13.97
   2 H+ + lithocholate + NADPH + O2 => H2O + hyodeoxycholate + NADP+  (cytosol)
   Genes: LOC111181936 or ENSDLEG00000015652 or LOC111182287

64. UDP-Glucuronosyltransferase (UGT) cytosolic (hyodeoxycholic acid) (HDCA24GSc), EC 2.4.1.17
   hyodeoxycholate + UDP-glucuronate => H+ + UDP + Hyodeoxycholic acid-24glucuronide, HDCA-24G  (cytosol)
   Genes: ENSDLEG00000010031 or LOC111171956
   Evidence: PMID 10529008, 8244999, 21995321, 23756265

65. UDP-Glucuronosyltransferase (UGT) cytosolic (hyodeoxycholic acid) (HDCA6GSc), EC 2.4.1.17
   hyodeoxycholate + UDP-glucuronate => H+ + UDP + Hyodeoxycholic acid-6glucuronide, HDCA-6G  (cytosol)
   Genes: ENSDLEG00000010031
   Evidence: PMID 10529008, 8244999, 23756265

66. HMR_10121, EC 6.2.1.7
   ATP + CoA + hyodeoxycholate => AMP + H+ + PPi + hyodeoxycholoyl-CoA  (cytosol)

67. HMR_10122
   H2O + hyodeoxycholoyl-CoA => CoA + hyodeoxycholate  (cytosol)

68. HMR_10123
   taurine + hyodeoxycholoyl-CoA => CoA + H+ + tauro-hyodeoxycholic acid  (cytosol)

69. HMR_10124
   glycine + hyodeoxycholoyl-CoA => CoA + H+ + glycohyodeoxycholic acid  (cytosol)

70. HMR_1839, EC 1.14.13.95
   H+ + lithocholate + NADPH + O2 => 3alpha,12alpha-dihydroxy-5beta-cholanate + H2O + NADP+  (cytosol)
   Genes: CYP8B1
   Evidence: PMID 11980911

71. 3-dehydro-deoxycholic acid formation (3DHDCAS), EC 1.14.13.97
   3alpha,12alpha-dihydroxy-5beta-cholanate + H+ + NADPH + O2 => 2 H2O + NADP+ + 3-dehydro-Deoxycholate  (cytosol)
   Genes: LOC111181936 or ENSDLEG00000015652 or LOC111182287
   Evidence: PMID 15708356, 17263554

72. Deoxycholic acid sulfotransferase (DCASULT), EC 2.8.2.14
   3alpha,12alpha-dihydroxy-5beta-cholanate + PAPS => H+ + PAP + Deoxycholic acid 3-sulfate  (cytosol)
   Genes: ENSDLEG00000001506
   Evidence: PMID 16949895, 19131563, 25210150

73. HMR_1844, EC 6.2.1.-, 2.3.1.65
   AMP + glycolithocholate + H+ + PPi <=> ATP + glycine + lithocholate  (cytosol)
   Genes: ENSDLEG00000011783
   Evidence: PMID 11980911

74. HMR_1670, EC 2.3.1.65
   choloyl-CoA + glycine => CoA + glycocholate  (cytosol)
   Genes: ENSDLEG00000011783
   Evidence: PMID 10884298, 12239217, 12543708, 15026425, 3741411, 6884990

75. Glycocholic acid sulfotransferase (GCASULT), EC 2.8.2.14
   glycocholate + PAPS => H+ + PAP + Glycocholic acid 3-sulfate  (cytosol)
   Genes: ENSDLEG00000001506
   Evidence: PMID 16949895, 19131563, 25210150

76. HMR_1722, EC 2.3.1.65
   chenodeoxycholoyl-CoA + glycine => CoA + glycochenodeoxycholate  (cytosol)
   Genes: ENSDLEG00000011783
   Evidence: PMID 12810727, 6884990

77. Glycochenodeoxycholic acid sulfotransferase (GCDCASULT), EC 2.8.2.14
   glycochenodeoxycholate + PAPS => H+ + PAP + Glycochenodeoxycholic acid 3-sulfate  (cytosol)
   Genes: ENSDLEG00000001506
   Evidence: PMID 16949895, 19131563, 25210150

78. Formation of Glycoursodeoxycholate (HC02196c)
   glycine + Ursodeoxycholyl Coenzyme A => CoA + glycoursodeoxycholate  (cytosol)
   Genes: ENSDLEG00000011783
   Evidence: PMID 11344576, 6631218

79. Transport of Bile Acid, Glycoursodeoxycholate, Active Transport (HC02196te)
   ATP [cytosol] + glycoursodeoxycholate [cytosol] + H2O [cytosol] => ADP [cytosol] + glycoursodeoxycholate [extracellular] + H+ [cytosol] + Pi [cytosol]
   Genes: ABCC3 or ABCB11
   Evidence: PMID 19498215

80. Glycoursodeoxycholic acid sulfotransferase (GUDCASULT), EC 2.8.2.14
   glycoursodeoxycholate + PAPS => H+ + PAP + Glycoursodeoxycholic acid 3-sulfate  (cytosol)
   Genes: ENSDLEG00000001506
   Evidence: PMID 16949895, 19131563, 25210150

81. HMR_10108
   glycine + hyocholoyl-CoA => CoA + H+ + glycohyocholic acid  (cytosol)
   Evidence: PMID 12810727, 6884990

82. HMR_10114
   glycine + dehydrocholoyl-CoA => CoA + H+ + glycodehydrocholic acid  (cytosol)
   Evidence: PMID 12810727, 6884990

83. HMR_10131
   glycine + ursodeoxycholoyl-CoA => CoA + glycoursodeoxycholate  (cytosol)

84. 3-dehydro-lithocholic acid formation (3DHLCAS), EC 1.14.13.97
   H+ + lithocholate + NADPH + O2 => 2 H2O + NADP+ + 3-dehydro-Lithocholate  (cytosol)
   Genes: LOC111181936 or ENSDLEG00000015652 or LOC111182287
   Evidence: PMID 15708356, 17263554

85. UDP-Glucuronosyltransferase (UGT) cytosolic (lithocholic acid) (LCA24GSc), EC 2.4.1.17
   lithocholate + UDP-glucuronate => UDP + Lithocholic acid-24glucuronide, CDCA-24G  (cytosol)
   Genes: ENSDLEG00000010031 or LOC111171956
   Evidence: PMID 17058234, 23756265, 25210150

86. UDP-Glucuronosyltransferase (UGT) cytosolic (lithocholic acid) (LCA3GSc), EC 2.4.1.17
   lithocholate + UDP-glucuronate => UDP + Lithocholic acid-3glucuronide, CDCA-3G  (cytosol)
   Genes: ENSDLEG00000010031
   Evidence: PMID 17058234, 23756265, 25210150, 16749861, 10529008, 21995321

87. Lithocholic acid sulfotransferase (LCASULT), EC 2.8.2.14
   lithocholate + PAPS => H+ + PAP + Lithocholic acid 3-sulfate  (cytosol)
   Genes: ENSDLEG00000001506
   Evidence: PMID 16949895, 19131563, 25210150

88. HMR_3911, EC 1.8.1.3
   H+ + NADH + taurine <=> H2O + hypotaurine + NAD+  (cytosol)
   Evidence: PMID 13979247, 16680556, 7295801

89. HMR_8759
   2 hypotaurine + O2 => 2 taurine  (cytosol)

90. Formation of Tauroursodeoxycholate (HC02195c)
   taurine + Ursodeoxycholyl Coenzyme A => CoA + tauroursodeoxycholate  (cytosol)
   Genes: ENSDLEG00000011783
   Evidence: PMID 11344576, 6631218

91. Transport of Bile Acid, Tauroursodeoxycholate, Active Transport (HC02195te)
   ATP [cytosol] + H2O [cytosol] + tauroursodeoxycholate [cytosol] => ADP [cytosol] + H+ [cytosol] + Pi [cytosol] + tauroursodeoxycholate [extracellular]
   Genes: ABCC3 or ABCB11
   Evidence: PMID 19498215

92. Tauroursodeoxycholic acid sulfotransferase (TUDCASULT), EC 2.8.2.14
   PAPS + tauroursodeoxycholate => H+ + PAP + Tauroursodeoxycholic acid 3-sulfate  (cytosol)
   Genes: ENSDLEG00000001506
   Evidence: PMID 16949895, 19131563, 25210150

93. HMR_10093
   taurine + alpha-muricholoyl-CoA => CoA + H+ + tauro-alpha-muricholic acid  (cytosol)
   Evidence: PMID 12810727, 6884990

94. HMR_10096
   taurine + beta-muricholoyl-CoA => CoA + H+ + tauro-beta-muricholic acid  (cytosol)
   Evidence: PMID 12810727, 6884990

95. HMR_10099
   taurine + omega-muricholoyl-CoA => CoA + H+ + tauro-omega-muricholic acid  (cytosol)
   Evidence: PMID 12810727, 6884990

96. HMR_10107
   taurine + hyocholoyl-CoA => CoA + H+ + taurohyocholic acid  (cytosol)
   Evidence: PMID 12810727, 6884990

97. HMR_10113
   taurine + dehydrocholoyl-CoA => CoA + H+ + taurodehydrocholic acid  (cytosol)
   Evidence: PMID 12810727, 6884990

98. HMR_10130
   taurine + ursodeoxycholoyl-CoA => CoA + tauroursodeoxycholate  (cytosol)

99. 3-dehydrocholic acid formation (3DHCAS), EC 1.14.13.97
   cholate + H+ + NADPH + O2 => 2 H2O + NADP+ + 3-Dehydrocholic acid; 3oxo-7alpha,12alpha-Dihydroxy-5beta-cholan-24-oic acid  (cytosol)
   Genes: LOC111181936 or ENSDLEG00000015652 or LOC111182287
   Evidence: PMID 15708356, 17263554

100. Cholic acid sulfotransferase (CASULT), EC 2.8.2.14
   cholate + PAPS => H+ + PAP + Cholic acid 3-sulfate  (cytosol)
   Genes: ENSDLEG00000001506
   Evidence: PMID 16949895, 19131563, 25210150

101. Cholestanetriol 26-Monooxygenase (HMR_1681), EC 1.14.13.15
   5beta-cholestane-3alpha,7alpha-diol + H+ + NADPH + O2 => 5beta-cholestane-3alpha,7alpha,26-triol + H2O + NADP+  (cytosol)
   Genes: CYP27A1
   Evidence: PMID 1708392, 2019602, 9660774

102. HMR_1684, EC 1.1.1.1
   3alpha,7alpha-dihydroxy-5beta-cholestan-26-al + H+ + NADH <=> 5beta-cholestane-3alpha,7alpha,26-triol + NAD+  (cytosol)
   Genes: ADH5 or ADH1C or ADH7 or LOC111180532 or ADHFE1
   Evidence: PMID 5487878, 6338006, 6379302

103. HMR_1682, EC 1.14.13.15
   5beta-cholestane-3alpha,7alpha-diol + H+ + NADPH + O2 => 5beta-cholestane-3alpha,7alpha,26-triol + H2O + NADP+  (mitochondria)
   Genes: CYP27A1
   Evidence: PMID 1708392, 2019602, 9660774

104. Cholestanetriol 26-Monooxygenase (HMR_1685), EC 1.14.13.15
   5beta-cholestane-3alpha,7alpha,26-triol + NADP+ => 3alpha,7alpha-dihydroxy-5beta-cholestan-26-al + H+ + NADPH  (mitochondria)
   Genes: CYP27A1
   Evidence: PMID 1708392, 9660774

105. HMR_1693, EC 1.14.13.15
   3alpha,7alpha-dihydroxy-5beta-cholestan-26-al + NADPH + O2 => 3alpha,7alpha-dihydroxy-5beta-cholestanate + H2O + NADP+  (mitochondria)
   Genes: CYP27A1
   Evidence: PMID 1708392, 9660774

106. RE1807 (RE1807M), EC 1.14.13.67
   3alpha,7alpha-dihydroxy-5beta-cholestan-26-al + H2O + NADP+ <=> 3alpha,7alpha-dihydroxy-5beta-cholestanate + 2 H+ + NADPH  (mitochondria)
   Genes: CYP27A1
   Evidence: PMID 9660774

107. RE1804M, EC 1.5.3.11
   5beta-cholestane-3alpha,7alpha,26-triol + NAD+ <=> 3alpha,7alpha-dihydroxy-5beta-cholestan-26-al + H+ + NADH  (mitochondria)
   Genes: CYP27A1
   Evidence: PMID 9660774

108. 5-Beta-Cytochrome P450, Family 27, Subfamily A, Polypeptide 1 (P45027A15m), EC 1.14.13.15
   5beta-cholestane-3alpha,7alpha,26-triol + H+ + NADPH + O2 => 3alpha,7alpha-dihydroxy-5beta-cholestan-26-al + 2 H2O + NADP+  (mitochondria)
   Genes: CYP27A1

109. HMR_1687, EC 1.14.15.15
   5beta-cholestane-3alpha,7alpha-diol + H+ + NADPH + O2 => 5beta-cholestane-3alpha,7alpha,27-triol + H2O + NADP+  (mitochondria)
   Genes: CYP27A1
   Evidence: PMID 11454857

110. HMR_1689, EC 1.14.15.15
   5beta-cholestane-3alpha,7alpha,27-triol + NAD+ => 3alpha,7alpha-dihydroxy-5beta-cholestan-27-al + H+ + NADH  (mitochondria)
   Genes: CYP27A1
   Evidence: PMID 9660774

111. HMR_1691, EC 1.14.13.15
   3alpha,7alpha-dihydroxy-5beta-cholestan-27-al + H2O + NADP+ => 3alpha,7alpha-dihydroxy-5beta-cholestanate + 2 H+ + NADPH  (mitochondria)
   Genes: CYP27A1
   Evidence: PMID 9660774

112. HMR_1699, EC 6.2.1.28, 6.2.1.7
   3alpha,7alpha-dihydroxy-5beta-cholestanate + ATP + CoA => 25(R)DHCA-CoA + AMP + PPi  (endoplasmic reticulum)
   Genes: SLC27A2 or SLC27A5
   Evidence: PMID 10198260, 12543708, 3183523

113. HMR_1700, EC 6.2.1.28, 6.2.1.7
   3alpha,7alpha-dihydroxy-5beta-cholestanate + ATP + CoA => 25(R)DHCA-CoA + AMP + PPi  (peroxisome)
   Genes: SLC27A2 or SLC27A5
   Evidence: PMID 10198260, 12543708, 3183523

114. Propionyl Coenzyme A C2-Trimethyltridecanoyltransferase (RE1836X), EC 2.3.1.154
   25(R)DHCA-CoA + CoA + O2 => chenodeoxycholoyl-CoA + H2O + propanoyl-CoA  (peroxisome)
   Genes: SCP2
   Evidence: PMID 10706581

115. HMR_1716, EC 3.1.2.2
   chenodeoxycholoyl-CoA + H2O => chenodiol + CoA + H+  (peroxisome)
   Genes: ACOT6 or LOC111176277 or ACOT7 or ENSDLEG00000011783
   Evidence: PMID 11673457, 11454857, 10944470, 10817395

116. HMR_1720, EC 2.3.1.65
   chenodeoxycholoyl-CoA + taurine => CoA + taurochenodeoxycholate  (peroxisome)
   Genes: ENSDLEG00000011783
   Evidence: PMID 12810727, 6884990

117. Bile Acid Coenzyme A: Amino Acid N-Acyltransferase (BAAT4x), EC 2.3.1.65
   chenodeoxycholoyl-CoA + glycine => CoA + glycochenodeoxycholate  (peroxisome)
   Genes: ENSDLEG00000011783

118. HMR_1704, EC 1.17.99.3
   25(S)DHCA-CoA + O2 => 3alpha,7alpha-dihydroxy-5beta-cholest-24-enoyl-CoA + H2O2  (peroxisome)
   Genes: ACOX2
   Evidence: PMID 8943006, 8387517

119. 3Alpha, 7Alpha, 12Alpha-Trihydroxy-5Beta-Cholest-24-Enoyl Coenzyme A Hydratase (HMR_1706), EC 4.2.1.107
   3alpha,7alpha-dihydroxy-5beta-cholest-24-enoyl-CoA + H2O => (24R,25R)3alpha,7alpha,24-trihydroxy-5beta-cholestanoyl-CoA  (peroxisome)
   Genes: EHHADH and ACAA1 and HSD17B4
   Evidence: PMID 8902629

120. HMR_1708, EC 4.2.1.107
   (24R,25R)3alpha,7alpha,24-trihydroxy-5beta-cholestanoyl-CoA + NAD+ => 3alpha,7alpha-dihydroxy-24-oxo-5beta-cholestanoyl coa + H+ + NADH  (peroxisome)
   Genes: EHHADH and ACAA1 and HSD17B4
   Evidence: PMID 8902629